Organism: Haplochromis burtoni. Proteins placed by automatic annotation (unreviewed entries).

Member. Genes: ENSHBUG00000009289.1 (A0A3Q2V8V6)
  1D-myo-inositol 3,4-bisphosphate + H2O = 1D-myo-inositol 3-phosphate + phosphate [RHEA:43388]
Member. Genes: ENSHBUG00000005299.1 (A0A3Q2UZW3)
  1D-myo-inositol 3,4-bisphosphate + H2O = 1D-myo-inositol 3-phosphate + phosphate [RHEA:43388]
  1D-myo-inositol 1,3,4-trisphosphate + H2O = 1D-myo-inositol 1,3-bisphosphate + phosphate [RHEA:43392]
Member. Genes: ENSHBUG00000005299.1 (A0A3Q2UZQ7), ENSHBUG00000001533.1 (A0A3Q2V082)
  1D-myo-inositol 1,3,4-trisphosphate + H2O = 1D-myo-inositol 1,3-bisphosphate + phosphate [RHEA:43392]
  1D-myo-inositol 3,4-bisphosphate + H2O = 1D-myo-inositol 3-phosphate + phosphate [RHEA:43388]

Pathway: phosphatidylinositol signaling pathway (signal transduction) in Haplochromis burtoni.
